# Virion - Hepatitis viruses - Delphinus delphis (saddleback dolphin)
KEGG pathway ddp03272
Organism: Delphinus delphis (saddleback dolphin) (Eukaryotes > Animals > Mammals > Artiodactyla)
The steps and any description are KEGG's general ones. This genome's genes are matched to them by orthology.
Class: Genetic Information Processing > Information processing in viruses

[Genes]
  DPP4 (132428603): (RefSeq) dipeptidyl peptidase 4 isoform X1 [K01278; EC 3.4.14.5]
  EGFR (132430855): (RefSeq) epidermal growth factor receptor isoform X1 [K04361; EC 2.7.10.1]
  CLDN10 (132413958): claudin [K06087]
  CLDN7 (132415212): claudin [K06087]
  132417586: claudin [K06087]
  CLDN23 (132417605): claudin [K06087]
  CLDN2 (132417952): claudin [K06087]
  CLDN19 (132420142): claudin [K06087]
  CLDN14 (132423958): claudin [K06087]
  CLDN8 (132423989): claudin [K06087]
  CLDN17 (132423990): claudin [K06087]
  CLDN16 (132424145): claudin [K06087]
  CLDN11 (132424209): claudin [K06087]
  CLDN18 (132424258): claudin [K06087]
  CLDN1 (132424828): claudin [K06087]
  CLDN25 (132428960): claudin [K06087]
  CLDN12 (132431055): claudin [K06087]
  CLDN5 (132436560): claudin [K06087]
  CLDN20 (132437222): claudin [K06087]
  CLDN4 (132438231): claudin [K06087]
  CLDN3 (132438233): claudin [K06087]
  CLDN9 (132438737): claudin [K06087]
  CLDN6 (132438738): claudin [K06087]
  CLDN15 (132438868): claudin [K06087]
  OCLN (132423517): occludin [K06088]
  HSPG2 (132428194): basement membrane-specific heparan sulfate proteoglycan core protein [K06255]
  CD9 (132433431): CD9 antigen [K06460]
  CD63 (132434582): CD63 antigen [K06497]
  CD81 (132430171): CD81 antigen [K06508]
  LAMP1 (132413722): lysosomal-associated membrane protein 1/2 [K06528]
  LAMP2 (132418323): lysosomal-associated membrane protein 1/2 [K06528]
  EPCAM (132435444): epithelial cell adhesion molecule [K06737]
  TSG101 (132429820): ESCRT-I complex subunit TSG101 [K12183]
  CHMP1A (132416692): charged multivesicular body protein 1 [K12197]
  132417879: charged multivesicular body protein 1 [K12197]
  CHMP1B (132436129): charged multivesicular body protein 1 [K12197]
  PDCD6IP (132432141): programmed cell death 6-interacting protein [K12200]
  LDLR (132422779): low-density lipoprotein receptor [K12473]
  SCARB1 (132435816): scavenger receptor class B, member 1 [K13885]
  SLC10A1 (132420166): solute carrier family 10 (sodium/bile acid cotransporter), member 1 [K14341]
  CHMP7 (132427553): charged multivesicular body protein 7 [K15053]
  IST1 (132416027): vacuolar protein sorting-associated protein IST1 [K19476]
  TGOLN2 (132435280): trans-Golgi network integral membrane protein [K27870]
